Organism: Nocardioides luteus. Proteins placed by automatic annotation (unreviewed entries).

Sub-pathway: L-alanine and anthranilate from L-kynurenine
Step 1 of 1: kynureninase (EC 3.7.1.3). Genes: kynU (UG56_011685, A0A1J4N6N1)
  3-hydroxy-L-kynurenine + H2O = 3-hydroxyanthranilate + L-alanine + H(+) [RHEA:25143]
  L-kynurenine + H2O = anthranilate + L-alanine + H(+) [RHEA:16813]

Pathway: L-kynurenine degradation (amino-acid degradation) in Nocardioides luteus.
